Proteasome - Nocardia huaxiensis
KEGG pathway nhu03050
Organism: Nocardia huaxiensis (Prokaryotes > Bacteria > Actinomycetota > Nocardia)
Projected from a reference pathway through KEGG orthologs, so not all of it need apply to this organism.
Class: Genetic Information Processing > Folding, sorting and degradation

## Genes
  arc (H0264_20610): proteasome ATPase [K13527]
  prcA (H0264_20855): proteasome subunit alpha [K03432; EC 3.4.25.1]
  prcB (H0264_20850): proteasome subunit beta [K03433; EC 3.4.25.1]
